Pathway: Pentose and glucuronate interconversions - Enterococcus saigonensis
KEGG pathway esg00040
Organism: Enterococcus saigonensis (Prokaryotes > Bacteria > Bacilli > Enterococcus)
Genes are placed on KEGG's reference pathway by orthology. The organism may not use every step.
Class: Metabolism > Carbohydrate metabolism

[Reactions]
UDP-glucose <=> UDP-glucuronate. UDP-glucose + H2O + 2 NAD+ <=> UDP-glucuronate + 2 NADH + 2 H+ (R00286, EC 1.1.1.22). Catalysed by UDPglucose 6-dehydrogenase: EsVE80_05330.
D-Glucose 1-phosphate => UDP-glucose. UTP + D-Glucose 1-phosphate <=> Diphosphate + UDP-glucose (R00289, EC 2.7.7.9). Catalysed by UTP--glucose-1-phosphate uridylyltransferase: galU (EsVE80_08850).
D-Ribulose 5-phosphate <=> D-Xylulose 5-phosphate (R01529, EC 5.1.3.1). Catalysed by ribulose-phosphate 3-epimerase: rpe (EsVE80_02420).
